Isopentenyl diphosphate biosynthesis via mevalonate pathway in Alaudala cheleensis

Class: Isoprenoid biosynthesis. Proteins placed by automatic annotation (unreviewed entries).

Sub-pathway: isopentenyl diphosphate from (R)-mevalonate
Step 1 of 3: mevalonate kinase (EC 2.7.1.36). Genes: Mvk (ALACHE_R13822, A0A7L2CIY4)
  (R)-mevalonate + ATP = (R)-5-phosphomevalonate + ADP + H(+) [RHEA:17065]

Not placed at a step:
Other members. Genes: Pmvk_1 (ALACHE_R06282, A0A7L2BZ51)
